UDP-N-acetyl-alpha-D-glucosamine biosynthesis in Mangrovibacillus cuniculi

Class: Nucleotide-sugar biosynthesis. Proteins placed by automatic annotation (unreviewed entries).

Sub-pathway: UDP-N-acetyl-alpha-D-glucosamine from N-acetyl-alpha-D-glucosamine 1-phosphate
Step 1 of 1: UDP-N-acetylglucosamine diphosphorylase (EC 2.7.7.23); glucosamine-1-phosphate N-acetyltransferase (EC 2.3.1.157). Genes: glmU (G8O30_13950, A0A7S8HGV9)
  N-acetyl-alpha-D-glucosamine 1-phosphate + UTP + H(+) = UDP-N-acetyl-alpha-D-glucosamine + diphosphate [RHEA:13509]
  alpha-D-glucosamine 1-phosphate + acetyl-CoA = N-acetyl-alpha-D-glucosamine 1-phosphate + CoA + H(+) [RHEA:13725]
